# Tryptophan metabolism - Talpa occidentalis (Iberian mole)
KEGG pathway tod00380
Organism: Talpa occidentalis (Iberian mole) (Eukaryotes > Animals > Mammals > Eulipotyphla)
Genes are placed on KEGG's reference pathway by orthology. The organism may not use every step.
Class: Metabolism > Amino acid metabolism

Tryptophan metabolism, tryptophan => kynurenine => 2-aminomuconate (module M00038, complete in this genome)
Step 1: L-Tryptophan => L-Formylkynurenine. L-Tryptophan + Oxygen <=> L-Formylkynurenine (R00678, EC 1.13.11.11, 1.13.11.52). Catalysed by tryptophan 2,3-dioxygenase: TDO2 (119233495); indoleamine 2,3-dioxygenase: 119256541, IDO1 (119256963), IDO2 (119256965).
Step 2: L-Formylkynurenine => L-Kynurenine. L-Formylkynurenine + H2O <=> Formate + L-Kynurenine (R01959, EC 3.5.1.9). Catalysed by arylformamidase: AFMID (119232002).
Step 3: L-Kynurenine => 3-Hydroxy-L-kynurenine. L-Kynurenine + Oxygen + NADPH + H+ <=> 3-Hydroxy-L-kynurenine + NADP+ + H2O (R01960, EC 1.14.13.9). Catalysed by kynurenine 3-monooxygenase: KMO (119245232).
Step 4: 3-Hydroxy-L-kynurenine => 3-Hydroxyanthranilate. 3-Hydroxy-L-kynurenine + H2O <=> 3-Hydroxyanthranilate + L-Alanine (R02668, EC 3.7.1.3). Catalysed by kynureninase: KYNU (119254741).
Step 5: 3-Hydroxyanthranilate => 2-Amino-3-carboxymuconate semialdehyde. 3-Hydroxyanthranilate + Oxygen <=> 2-Amino-3-carboxymuconate semialdehyde (R02665, EC 1.13.11.6). Catalysed by 3-hydroxyanthranilate 3,4-dioxygenase: HAAO (119259364).
Step 6: 2-Amino-3-carboxymuconate semialdehyde => 2-Aminomuconate semialdehyde. 2-Amino-3-carboxymuconate semialdehyde <=> 2-Aminomuconate semialdehyde + CO2 (R04323, EC 4.1.1.45). Catalysed by aminocarboxymuconate-semialdehyde decarboxylase: ACMSD (119255778).
Step 7: 2-Aminomuconate semialdehyde => 2-Aminomuconate. 2-Aminomuconate semialdehyde + NAD+ + H2O <=> 2-Aminomuconate + H+ + NADH (R03889, EC 1.2.1.32). Catalysed by aminomuconate-semialdehyde dehydrogenase: ALDH8A1 (119253459).

Melatonin biosynthesis, animals, tryptophan => serotonin => melatonin (module M00037, complete in this genome)
Step 1: L-Tryptophan => 5-Hydroxy-L-tryptophan. Tetrahydrobiopterin + L-Tryptophan + Oxygen <=> 5-Hydroxy-L-tryptophan + Dihydrobiopterin + H2O (R01814, EC 1.14.16.4). Catalysed by tryptophan 5-monooxygenase: TPH2 (119248285), TPH1 (119254591).
Step 2: 5-Hydroxy-L-tryptophan => Serotonin. 5-Hydroxy-L-tryptophan <=> Serotonin + CO2 (R02701, EC 4.1.1.28). Catalysed by aromatic-L-amino-acid/L-tryptophan decarboxylase: DDC (119231703).
Step 3: Serotonin => N-Acetylserotonin. Acetyl-CoA + Serotonin <=> CoA + N-Acetylserotonin (R02911, EC 2.3.1.87). Catalysed by arylalkylamine N-acetyltransferase: AANAT (119231650).
Step 4: N-Acetylserotonin => Melatonin. S-Adenosyl-L-methionine + N-Acetylserotonin <=> S-Adenosyl-L-homocysteine + Melatonin (R03130, EC 2.1.1.4). Catalysed by acetylserotonin O-methyltransferase: ASMT (119246796).

Further reactions
L-Tryptophan => Tryptamine. L-Tryptophan <=> Tryptamine + CO2 (R00685, EC 4.1.1.105, 4.1.1.28). Catalysed by aromatic-L-amino-acid/L-tryptophan decarboxylase: DDC.
3-Hydroxyanthranilate => Cinnavalininate. 2 3-Hydroxyanthranilate + 4 Oxygen <=> Cinnavalininate + 2 Superoxide + 2 Hydrogen peroxide + 2 H+ (R02670, EC 1.11.1.6). Catalysed by catalase: CAT (119255369).
Indole-3-acetaldehyde => Indole-3-acetate. Indole-3-acetaldehyde + NAD+ + H2O <=> Indole-3-acetate + NADH + H+ (R02678, EC 1.2.1.3). Catalysed by aldehyde dehydrogenase (NAD+): ALDH1B1 (119230646), ALDH3A2 (119230860), ALDH2 (119244973), ALDH16A1 (119249578); aldehyde dehydrogenase family 9 member A1: ALDH9A1 (119241361); aldehyde dehydrogenase family 7 member A1: ALDH7A1 (119243529).
L-Tryptophan => Indolepyruvate. L-Tryptophan + H2O + Oxygen <=> Indolepyruvate + Ammonia + Hydrogen peroxide (R00677, EC 1.4.3.2). Catalysed by L-amino-acid oxidase: 119236741, IL4I1 (119249626).
L-Formylkynurenine => Formylanthranilate. L-Formylkynurenine + H2O <=> Formylanthranilate + L-Alanine (R03936, EC 3.7.1.3). Catalysed by kynureninase: KYNU.
Formylanthranilate => Anthranilate. Formylanthranilate + H2O <=> Formate + Anthranilate (R00988, EC 3.5.1.9). Catalysed by arylformamidase: AFMID.
L-Kynurenine => Anthranilate. L-Kynurenine + H2O <=> Anthranilate + L-Alanine (R00987, EC 3.7.1.3). Catalysed by kynureninase: KYNU.
L-Kynurenine => 4-(2-Aminophenyl)-2,4-dioxobutanoate. L-Kynurenine + 2-Oxoglutarate <=> 4-(2-Aminophenyl)-2,4-dioxobutanoate + L-Glutamate (R01956, EC 2.6.1.7). Catalysed by kynurenine---oxoglutarate transaminase / cysteine-S-conjugate beta-lyase / glutamine---phenylpyruvate transaminase: 119232904, KYAT3 (119235416); kynurenine/2-aminoadipate aminotransferase: AADAT (119257971).
3-Hydroxy-L-kynurenine => 4-(2-Amino-3-hydroxyphenyl)-2,4-dioxobutanoate. 3-Hydroxy-L-kynurenine + 2-Oxoglutarate <=> 4-(2-Amino-3-hydroxyphenyl)-2,4-dioxobutanoate + L-Glutamate (R04171, EC 2.6.1.7). Catalysed by kynurenine---oxoglutarate transaminase / cysteine-S-conjugate beta-lyase / glutamine---phenylpyruvate transaminase: 119232904, KYAT3; kynurenine/2-aminoadipate aminotransferase: AADAT.
3-Hydroxykynurenamine => 4,8-Dihydroxyquinoline. 3-Hydroxykynurenamine + Oxygen <=> 4,8-Dihydroxyquinoline + Ammonia + Hydrogen peroxide (R04907, EC 1.4.3.4). Catalysed by monoamine oxidase: MAOB (119246212), 119246213.
2-Oxoadipate => Glutaryl-CoA. 2-Oxoadipate + CoA + NAD+ <=> Glutaryl-CoA + CO2 + NADH + H+ (R01933, EC 1.2.1.-). Catalysed by dihydrolipoyl dehydrogenase: DLD (119245545); 2-oxoglutarate dehydrogenase E2 component (dihydrolipoamide succinyltransferase): DLST (119239362); 2-oxoadipate dehydrogenase E1 component: DHTKD1 (119244684).
Glutaryl-CoA => Crotonoyl-CoA. Glutaryl-CoA + Electron-transferring flavoprotein <=> Crotonoyl-CoA + Reduced electron-transferring flavoprotein + CO2 (R02488, EC 1.3.8.6). Catalysed by glutaryl-CoA dehydrogenase: GCDH (119241006).
Crotonoyl-CoA => (S)-3-Hydroxybutanoyl-CoA. (S)-3-Hydroxybutanoyl-CoA <=> Crotonoyl-CoA + H2O (R03026, EC 4.2.1.17). Catalysed by enoyl-CoA hydratase: ECHS1 (119234172); enoyl-CoA hydratase / 3-hydroxyacyl-CoA dehydrogenase / 3,2-trans-enoyl-CoA isomerase: EHHADH (119257360); enoyl-CoA hydratase / long-chain 3-hydroxyacyl-CoA dehydrogenase: HADHA (119259491).
(S)-3-Hydroxybutanoyl-CoA => Acetoacetyl-CoA. (S)-3-Hydroxybutanoyl-CoA + NAD+ <=> Acetoacetyl-CoA + NADH + H+ (R01975, EC 1.1.1.35). Catalysed by 3-hydroxyacyl-CoA dehydrogenase: HADH (119243646); enoyl-CoA hydratase / 3-hydroxyacyl-CoA dehydrogenase / 3,2-trans-enoyl-CoA isomerase: EHHADH.
Acetoacetyl-CoA => Acetyl-CoA. 2 Acetyl-CoA <=> CoA + Acetoacetyl-CoA (R00238, EC 2.3.1.9). Catalysed by acetyl-CoA C-acetyltransferase: ACAT1 (119240888), ACAT2 (119253028).
5-Hydroxy-L-tryptophan => 5-Hydroxy-N-formylkynurenine. 5-Hydroxy-L-tryptophan + Oxygen <=> 5-Hydroxy-N-formylkynurenine (R02702, EC 1.13.11.52). Catalysed by indoleamine 2,3-dioxygenase: 119256541, IDO1, IDO2.
5-Hydroxy-N-formylkynurenine => 5-Hydroxykynurenine. 5-Hydroxy-N-formylkynurenine + H2O <=> 5-Hydroxykynurenine + Formate (R04911, EC 3.5.1.9). Catalysed by arylformamidase: AFMID.
5-Hydroxykynurenine => 5-Hydroxykynurenamine. 5-Hydroxykynurenamine + CO2 <=> 5-Hydroxykynurenine (R04909, EC 4.1.1.28). Catalysed by aromatic-L-amino-acid/L-tryptophan decarboxylase: DDC.
5-Hydroxykynurenamine => 4,6-Dihydroxyquinoline. 5-Hydroxykynurenamine + H2O + Oxygen <=> 4,6-Dihydroxyquinoline + Ammonia + Hydrogen peroxide + H2O (R04908, EC 1.4.3.4). Catalysed by monoamine oxidase: MAOB, 119246213.
Serotonin => 5-Hydroxyindoleacetaldehyde. Serotonin + H2O + Oxygen <=> 5-Hydroxyindoleacetaldehyde + Ammonia + Hydrogen peroxide (R02908, EC 1.4.3.4). Catalysed by monoamine oxidase: MAOB, 119246213.
5-Hydroxyindoleacetaldehyde => 5-Hydroxyindoleacetate. 5-Hydroxyindoleacetaldehyde + NAD+ + H2O <=> 5-Hydroxyindoleacetate + H+ + NADH (R04903, EC 1.2.1.3). Catalysed by aldehyde dehydrogenase (NAD+): ALDH1B1, ALDH3A2, ALDH2, ALDH16A1; aldehyde dehydrogenase family 9 member A1: ALDH9A1; aldehyde dehydrogenase family 7 member A1: ALDH7A1.
5-Hydroxyindoleacetate => 5-Methoxyindoleacetate. S-Adenosyl-L-methionine + 5-Hydroxyindoleacetate <=> S-Adenosyl-L-homocysteine + 5-Methoxyindoleacetate (R04905, EC 2.1.1.4). Catalysed by acetylserotonin O-methyltransferase: ASMT.
5-Hydroxyindoleacetaldehyde => 5-Hydroxyindoleacetate. 5-Hydroxyindoleacetaldehyde + Oxygen + H2O <=> 5-Hydroxyindoleacetate + Hydrogen peroxide (R04904, EC 1.2.3.1). Catalysed by aldehyde oxidase: 119254820, 119254822, AOX1 (119256085).
Serotonin => Formyl-5-hydroxykynurenamine. Serotonin + Oxygen <=> Formyl-5-hydroxykynurenamine (R02909, EC 1.13.11.52). Catalysed by indoleamine 2,3-dioxygenase: 119256541, IDO1, IDO2.
Serotonin => N-Methylserotonin. S-Adenosyl-L-methionine + Serotonin <=> S-Adenosyl-L-homocysteine + N-Methylserotonin (R02910, EC 2.1.1.49). Catalysed by methyltransferase: 119244139, 119249740.
Melatonin => Formyl-N-acetyl-5-methoxykynurenamine. Melatonin + Oxygen <=> Formyl-N-acetyl-5-methoxykynurenamine (R03628, EC 1.13.11.52). Catalysed by indoleamine 2,3-dioxygenase: 119256541, IDO1, IDO2.
Melatonin => 6-Hydroxymelatonin. Melatonin + [Reduced NADPH---hemoprotein reductase] + Oxygen <=> 6-Hydroxymelatonin + [Oxidized NADPH---hemoprotein reductase] + H2O (R03629, EC 1.14.14.1). Catalysed by cytochrome P450 family 1 subfamily A1: 119237890; cytochrome P450 family 1 subfamily A2: 119237889; cytochrome P450 family 1 subfamily B1: 119259388.
Tryptamine => Indole-3-acetaldehyde. Tryptamine + H2O + Oxygen <=> Indole-3-acetaldehyde + Ammonia + Hydrogen peroxide (R02173, EC 1.4.3.22, 1.4.3.4). Catalysed by monoamine oxidase: MAOB, 119246213; diamine oxidase: 119248227, AOC1 (119251584).
Tryptamine => N-Methyltryptamine. S-Adenosyl-L-methionine + Tryptamine <=> S-Adenosyl-L-homocysteine + N-Methyltryptamine (R02174, EC 2.1.1.49). Catalysed by methyltransferase: 119244139, 119249740.

Modules complete in this genome
Melatonin biosynthesis, animals, tryptophan => serotonin => melatonin (M00037)
Tryptophan metabolism, tryptophan => kynurenine => 2-aminomuconate (M00038)
NAD biosynthesis, tryptophan => quinolinate => NAD (M00912)
